# Peptidoglycan biosynthesis - Nocardia arthritidis
KEGG pathway nah00550
Organism: Nocardia arthritidis (Prokaryotes > Bacteria > Actinomycetota > Nocardia)
The steps and any description are KEGG's general ones. This genome's genes are matched to them by orthology.
Only part of this genome's gene assignments is listed here.
Class: Metabolism > Glycan biosynthesis and metabolism

Reactions:
* UDP-N-acetyl-alpha-D-glucosamine => UDP-N-acetyl-3-(1-carboxyvinyl)-D-glucosamine. Phosphoenolpyruvate + UDP-N-acetyl-alpha-D-glucosamine <=> UDP-N-acetyl-3-(1-carboxyvinyl)-D-glucosamine + Orthophosphate (R00660, EC 2.5.1.7). Catalysed by UDP-N-acetylglucosamine 1-carboxyvinyltransferase: murA (F5544_07575).
* UDP-N-acetyl-3-(1-carboxyvinyl)-D-glucosamine => UDP-N-acetylmuramate. UDP-N-acetylmuramate + NAD+ <=> UDP-N-acetyl-3-(1-carboxyvinyl)-D-glucosamine + NADH + H+ (R03191, EC 1.3.1.98). Catalysed by UDP-N-acetylmuramate dehydrogenase: F5544_41485.
* UDP-N-acetylmuramate => UDP-N-acetylmuramoyl-L-alanine. ATP + UDP-N-acetylmuramate + L-Alanine <=> ADP + Orthophosphate + UDP-N-acetylmuramoyl-L-alanine (R03193, EC 6.3.2.8). Catalysed by UDP-N-acetylmuramate--alanine ligase: F5544_15320.
* UDP-N-acetylmuramoyl-L-alanine => UDP-N-acetylmuramoyl-L-alanyl-D-glutamate. ATP + UDP-N-acetylmuramoyl-L-alanine + D-Glutamate <=> ADP + Orthophosphate + UDP-N-acetylmuramoyl-L-alanyl-D-glutamate (R02783, EC 6.3.2.9). Catalysed by UDP-N-acetylmuramoylalanine--D-glutamate ligase: F5544_15300.
* UDP-N-acetylmuramoyl-L-alanyl-gamma-D-glutamyl-L-lysine + D-Alanyl-D-alanine => UDPMurNAc(oyl-L-Ala-D-gamma-Glu-L-Lys-D-Ala-D-Ala). ATP + UDP-N-acetylmuramoyl-L-alanyl-gamma-D-glutamyl-L-lysine + D-Alanyl-D-alanine <=> ADP + Orthophosphate + UDPMurNAc(oyl-L-Ala-D-gamma-Glu-L-Lys-D-Ala-D-Ala) (R04573, EC 6.3.2.10). Catalysed by UDP-N-acetylmuramoyl-tripeptide--D-alanyl-D-alanine ligase: murF (F5544_15290).
* UDPMurNAc(oyl-L-Ala-D-gamma-Glu-L-Lys-D-Ala-D-Ala) + di-trans,poly-cis-Undecaprenyl phosphate => MurAc(oyl-L-Ala-D-gamma-Glu-L-Lys-D-Ala-D-Ala)-diphospho-undecaprenol. UDPMurNAc(oyl-L-Ala-D-gamma-Glu-L-Lys-D-Ala-D-Ala) + di-trans,poly-cis-Undecaprenyl phosphate <=> UMP + MurAc(oyl-L-Ala-D-gamma-Glu-L-Lys-D-Ala-D-Ala)-diphospho-undecaprenol (R05629, EC 2.7.8.13). Catalysed by phospho-N-acetylmuramoyl-pentapeptide-transferase: F5544_10395, F5544_15295, F5544_35500.
* MurAc(oyl-L-Ala-D-gamma-Glu-L-Lys-D-Ala-D-Ala)-diphospho-undecaprenol => Undecaprenyl-diphospho-N-acetylmuramoyl-(N-acetylglucosamine)-L-alanyl-gamma-D-glutamyl-L-lysyl-D-alanyl-D-alanine. MurAc(oyl-L-Ala-D-gamma-Glu-L-Lys-D-Ala-D-Ala)-diphospho-undecaprenol + UDP-N-acetyl-alpha-D-glucosamine <=> Undecaprenyl-diphospho-N-acetylmuramoyl-(N-acetylglucosamine)-L-alanyl-gamma-D-glutamyl-L-lysyl-D-alanyl-D-alanine + UDP (R05662, EC 2.4.1.227). Catalysed by UDP-N-acetylglucosamine--N-acetylmuramyl-(pentapeptide) pyrophosphoryl-undecaprenol N-acetylglucosamine transferase: F5544_15310.
* Undecaprenyl-diphospho-N-acetylmuramoyl-(N-acetylglucosamine)-L-alanyl-gamma-D-glutamyl-L-lysyl-D-alanyl-D-alanine => Undecaprenyl-diphospho-N-acetylmuramoyl-(N-acetylglucosamine)-L-alanyl-D-isoglutaminyl-L-lysyl-D-alanyl-D-alanine. ATP + Undecaprenyl-diphospho-N-acetylmuramoyl-(N-acetylglucosamine)-L-alanyl-gamma-D-glutamyl-L-lysyl-D-alanyl-D-alanine + Ammonia <=> ADP + Orthophosphate + Undecaprenyl-diphospho-N-acetylmuramoyl-(N-acetylglucosamine)-L-alanyl-D-isoglutaminyl-L-lysyl-D-alanyl-D-alanine (R05030, EC 6.3.5.13). Catalysed by lipid II isoglutaminyl synthase (glutamine-hydrolysing): F5544_01655; lipid II isoglutaminyl synthase (glutamine-hydrolysing): F5544_01650.
* UDP-N-acetylmuramoyl-L-alanyl-D-glutamate => UDP-N-acetylmuramoyl-L-alanyl-gamma-D-glutamyl-meso-2,6-diaminopimelate. ATP + UDP-N-acetylmuramoyl-L-alanyl-D-glutamate + meso-2,6-Diaminoheptanedioate <=> ADP + Orthophosphate + UDP-N-acetylmuramoyl-L-alanyl-gamma-D-glutamyl-meso-2,6-diaminopimelate (R02788, EC 6.3.2.13). Catalysed by UDP-N-acetylmuramoyl-L-alanyl-D-glutamate--2,6-diaminopimelate ligase: F5544_15285.
* UDP-N-acetylmuramoyl-L-alanyl-gamma-D-glutamyl-meso-2,6-diaminopimelate + D-Alanyl-D-alanine => UDP-N-acetylmuramoyl-L-alanyl-D-glutamyl-6-carboxy-L-lysyl-D-alanyl-D-alanine. ATP + UDP-N-acetylmuramoyl-L-alanyl-gamma-D-glutamyl-meso-2,6-diaminopimelate + D-Alanyl-D-alanine <=> ADP + Orthophosphate + UDP-N-acetylmuramoyl-L-alanyl-D-glutamyl-6-carboxy-L-lysyl-D-alanyl-D-alanine (R04617, EC 6.3.2.10). Catalysed by UDP-N-acetylmuramoyl-tripeptide--D-alanyl-D-alanine ligase: murF.
* UDP-N-acetylmuramoyl-L-alanyl-D-glutamyl-6-carboxy-L-lysyl-D-alanyl-D-alanine + di-trans,poly-cis-Undecaprenyl phosphate => Undecaprenyl-diphospho-N-acetylmuramoyl-L-alanyl-D-glutamyl-meso-2,6-diaminopimeloyl-D-alanyl-D-alanine. UDP-N-acetylmuramoyl-L-alanyl-D-glutamyl-6-carboxy-L-lysyl-D-alanyl-D-alanine + di-trans,poly-cis-Undecaprenyl phosphate <=> UMP + Undecaprenyl-diphospho-N-acetylmuramoyl-L-alanyl-D-glutamyl-meso-2,6-diaminopimeloyl-D-alanyl-D-alanine (R05630, EC 2.7.8.13). Catalysed by phospho-N-acetylmuramoyl-pentapeptide-transferase: F5544_10395, F5544_15295, F5544_35500.
* Undecaprenyl-diphospho-N-acetylmuramoyl-L-alanyl-D-glutamyl-meso-2,6-diaminopimeloyl-D-alanyl-D-alanine => Undecaprenyl-diphospho-N-acetylmuramoyl-(N-acetylglucosamine)-L-alanyl-D-glutamyl-meso-2,6-diaminopimeloyl-D-alanyl-D-alanine. Undecaprenyl-diphospho-N-acetylmuramoyl-L-alanyl-D-glutamyl-meso-2,6-diaminopimeloyl-D-alanyl-D-alanine + UDP-N-acetyl-alpha-D-glucosamine <=> Undecaprenyl-diphospho-N-acetylmuramoyl-(N-acetylglucosamine)-L-alanyl-D-glutamyl-meso-2,6-diaminopimeloyl-D-alanyl-D-alanine + UDP (R05032, EC 2.4.1.227). Catalysed by UDP-N-acetylglucosamine--N-acetylmuramyl-(pentapeptide) pyrophosphoryl-undecaprenol N-acetylglucosamine transferase: F5544_15310.
* UDP-N-acetyl-3-(1-carboxyvinyl)-D-glucosamine => UDP-N-acetylmuramate. UDP-N-acetylmuramate + NADP+ <=> UDP-N-acetyl-3-(1-carboxyvinyl)-D-glucosamine + NADPH + H+ (R03192, EC 1.3.1.98). Catalysed by UDP-N-acetylmuramate dehydrogenase: F5544_41485.
* D-Alanine <=> D-Alanyl-D-alanine. ATP + 2 D-Alanine <=> ADP + Orthophosphate + D-Alanyl-D-alanine (R01150, EC 6.3.2.4). Catalysed by D-alanine-D-alanine ligase: F5544_19310, F5544_34225.
* trans,trans-Farnesyl diphosphate => di-trans,poly-cis-Undecaprenyl diphosphate. trans,trans-Farnesyl diphosphate + 8 Isopentenyl diphosphate <=> di-trans,poly-cis-Undecaprenyl diphosphate + 8 Diphosphate (R06447, EC 2.5.1.31). Catalysed by undecaprenyl diphosphate synthase: F5544_12500.
* di-trans,poly-cis-Undecaprenyl diphosphate => di-trans,poly-cis-Undecaprenyl phosphate. di-trans,poly-cis-Undecaprenyl diphosphate + H2O <=> di-trans,poly-cis-Undecaprenyl phosphate + Orthophosphate (R05627, EC 3.6.1.27). Catalysed by undecaprenyl-diphosphatase: F5544_22375, F5544_40190.

Other genes on the map:
* F5544_15275: cell division protein FtsI [K03587; EC 3.4.16.4]
* ftsW (F5544_15305): putative lipid II flippase FtsW [K03588; EC 2.4.99.28]
* F5544_00170: penicillin-binding protein 2 [K05364]
* F5544_06260: penicillin-binding protein [K07258; EC 3.4.16.4]
* F5544_19445: D-alanyl-D-alanine carboxypeptidase [K07258; EC 3.4.16.4]
* F5544_02165: D-alanyl-D-alanine carboxypeptidase [K07259; EC 3.4.16.4, 3.4.21.-]
* F5544_23950: peptidase M15 [K07260; EC 3.4.17.14]
* F5544_26860: hypothetical protein [K07260; EC 3.4.17.14]
